Siroheme biosynthesis in Fusarium flagelliforme

Class: Porphyrin-containing compound metabolism. Proteins placed by automatic annotation (unreviewed entries).

Sub-pathway: sirohydrochlorin from precorrin-2
Step 1 of 1: precorrin-2 dehydrogenase (EC 1.3.1.76). Genes: FIE12Z_1991 (A0A395N0Z5)
  precorrin-2 + NAD(+) = sirohydrochlorin + NADH + 2 H(+) [RHEA:15613]
